Peroxisome - Thermodesulfobium narugense
KEGG pathway tnr04146
Organism: Thermodesulfobium narugense (Prokaryotes > Bacteria > Thermodesulfobiota > Thermodesulfobium)
The steps and any description are KEGG's general ones. This genome's genes are matched to them by orthology.
Only part of this genome's gene assignments is listed here.
Class: Cellular Processes > Transport and catabolism

## Genes
  Thena_1096: isocitrate dehydrogenase, NADP-dependent [K00031; EC 1.1.1.42]
  Thena_0262: Serine--pyruvate transaminase [K00830; EC 2.6.1.44, 2.6.1.45, 2.6.1.51]
